A KEGG organism pathway
Organism: Echinicola strongylocentroti (Prokaryotes > Bacteria > Bacteroidota > Echinicola)
The steps and any description are KEGG's general ones. This genome's genes are matched to them by orthology.

Reaction sequence 1 (genes listed for only part of it):
1. Acetyl-CoA => Pyruvate. Reaction R01196 or R10866. No gene is listed for this step.
2. Pyruvate => Phosphoenolpyruvate. ATP + Pyruvate + Orthophosphate <=> AMP + Phosphoenolpyruvate + Diphosphate (R00206, EC 2.7.9.1). Catalysed by pyruvate, orthophosphate dikinase: DN752_22800.
3. Phosphoenolpyruvate => Oxaloacetate. Orthophosphate + Oxaloacetate <=> H2O + Phosphoenolpyruvate + CO2 (R00345, EC 4.1.1.31). Catalysed by phosphoenolpyruvate carboxylase: DN752_01995.
4. Oxaloacetate => (S)-Malate. (S)-Malate + NAD+ <=> Oxaloacetate + NADH + H+ (R00342, EC 1.1.1.37). Catalysed by malate dehydrogenase: mdh (DN752_16025).
5. (S)-Malate <=> Fumarate. (S)-Malate <=> Fumarate + H2O (R01082, EC 4.2.1.2). Catalysed by fumarate hydratase, class II: fumC (DN752_13055).
6. Fumarate <=> Succinate. Quinone + Succinate <=> Hydroquinone + Fumarate (R02164, EC 1.3.5.1). Catalysed by succinate dehydrogenase flavoprotein subunit: DN752_20320; succinate dehydrogenase iron-sulfur subunit: DN752_20325; succinate dehydrogenase cytochrome b subunit: DN752_20315.
7. Succinate => Succinyl-CoA. ATP + Succinate + CoA <=> ADP + Orthophosphate + Succinyl-CoA (R00405, EC 6.2.1.5). Catalysed by succinyl-CoA synthetase alpha subunit: DN752_06645; succinyl-CoA synthetase beta subunit: DN752_21190.
8. Succinyl-CoA => 2-Oxoglutarate. Reaction R01197. No gene is listed for this step.
9. 2-Oxoglutarate => Isocitrate. Isocitrate + NADP+ <=> 2-Oxoglutarate + CO2 + NADPH + H+ (R00267, EC 1.1.1.42). Catalysed by isocitrate dehydrogenase: DN752_04010, DN752_15185.
10. Isocitrate => cis-Aconitate. Isocitrate <=> cis-Aconitate + H2O (R01900, EC 4.2.1.3). Catalysed by aconitate hydratase A / 2-methylisocitrate dehydratase: acnA (DN752_03890), DN752_18675.
11. cis-Aconitate => Citrate. Citrate <=> cis-Aconitate + H2O (R01325, EC 4.2.1.3). Catalysed by aconitate hydratase A / 2-methylisocitrate dehydratase: acnA, DN752_18675.
12. Citrate => (3S)-Citryl-CoA. Reaction R01322. No gene is listed for this step.
13. (3S)-Citryl-CoA => Oxaloacetate + Acetyl-CoA. Reaction R00354. No gene is listed for this step.

Further reactions:
- Acetyl-CoA => Malonyl-CoA. ATP + Acetyl-CoA + HCO3- <=> ADP + Orthophosphate + Malonyl-CoA (R00742, EC 6.4.1.2). Catalysed by acetyl-CoA carboxylase, biotin carboxylase subunit: accC (DN752_07515); acetyl-CoA carboxylase carboxyl transferase subunit alpha: DN752_01550; acetyl-CoA carboxylase carboxyl transferase subunit beta: DN752_10155; acetyl-CoA carboxylase biotin carboxyl carrier protein: accB (DN752_07510).
- (S)-Methylmalonyl-CoA => (R)-Methylmalonyl-CoA. (R)-Methylmalonyl-CoA <=> (S)-Methylmalonyl-CoA (R02765, EC 5.1.99.1). Catalysed by methylmalonyl-CoA/ethylmalonyl-CoA epimerase: mce (DN752_07005).
- (R)-Methylmalonyl-CoA <=> Succinyl-CoA (R00833, EC 5.4.99.2). Catalysed by methylmalonyl-CoA mutase: DN752_06565, DN752_06570.
- Acetoacetyl-CoA => Acetyl-CoA. 2 Acetyl-CoA <=> CoA + Acetoacetyl-CoA (R00238, EC 2.3.1.9). Catalysed by acetyl-CoA C-acetyltransferase: DN752_01875.
- 10-Formyltetrahydrofolate => 5,10-Methenyltetrahydrofolate. 5,10-Methenyltetrahydrofolate + H2O <=> 10-Formyltetrahydrofolate + H+ (R01655, EC 3.5.4.9). Catalysed by methylenetetrahydrofolate dehydrogenase (NADP+) / methenyltetrahydrofolate cyclohydrolase: DN752_06345.
- 5,10-Methenyltetrahydrofolate => 5,10-Methylenetetrahydrofolate. 5,10-Methylenetetrahydrofolate + NADP+ <=> 5,10-Methenyltetrahydrofolate + NADPH (R01220, EC 1.5.1.5). Catalysed by methylenetetrahydrofolate dehydrogenase (NADP+) / methenyltetrahydrofolate cyclohydrolase: DN752_06345.
- 5,10-Methylenetetrahydrofolate => 5-Methyltetrahydrofolate. 5-Methyltetrahydrofolate + NAD+ <=> 5,10-Methylenetetrahydrofolate + NADH + H+ (R07168, EC 1.5.1.54). Catalysed by methylenetetrahydrofolate reductase (NADH): metF (DN752_23865).
- Acetate => Acetyl-CoA. ATP + Acetate + CoA <=> AMP + Diphosphate + Acetyl-CoA (R00235, EC 6.2.1.1). Catalysed by acetyl-CoA synthetase: acs (DN752_12450).

Name of this pathway: Carbon fixation pathways in prokaryotes - Echinicola strongylocentroti
KEGG pathway est00720
Class: Metabolism > Energy metabolism
